A KEGG organism pathway
Organism: Bombilactobacillus folatiphilus (Prokaryotes > Bacteria > Bacilli > Bombilactobacillus)
Projected from a reference pathway through KEGG orthologs, so not all of it need apply to this organism.
Only part of this genome's gene assignments is listed here.

Genes:
dnaB (MOO45_08030): replicative DNA helicase [K02314; EC 5.6.2.3]
dnaG (MOO45_04640): DNA primase [K02316; EC 2.7.7.101]
polA (MOO45_03080): DNA polymerase I [K02335; EC 2.7.7.7]
MOO45_03740: DNA polymerase III subunit alpha [K02337; EC 2.7.7.7]
dnaN (MOO45_00045): DNA polymerase III subunit beta [K02338; EC 2.7.7.7]
holA (MOO45_03625): DNA polymerase III subunit delta [K02340; EC 2.7.7.7]
MOO45_05460: 3'-5' exonuclease [K02342; EC 2.7.7.7]
dnaX (MOO45_01670): DNA polymerase III subunit gamma\/tau [K02343; EC 2.7.7.7]
ssb (MOO45_00015): single-stranded DNA-binding protein [K03111]
MOO45_00350: exonuclease SbcCD subunit D [K03547]
ruvA (MOO45_01825): Holliday junction branch migration protein RuvA [K03550]
ruvB (MOO45_01830): Holliday junction branch migration DNA helicase RuvB [K03551; EC 5.6.2.4]
recA (MOO45_05735): recombinase RecA [K03553]
MOO45_03515: ATP-dependent RecD-like DNA helicase [K03581; EC 3.1.11.5]
recO (MOO45_04700): DNA repair protein RecO [K03584]
recF (MOO45_00035): DNA replication\/repair protein RecF [K03629]
recN (MOO45_05235): DNA repair protein RecN [K03631]
recG (MOO45_05165): ATP-dependent DNA helicase RecG [K03655; EC 5.6.2.4]
MOO45_00800: AAA family ATPase [K03657; EC 5.6.2.4]
pcrA (MOO45_06410): DNA helicase PcrA [K03657; EC 5.6.2.4]
recU (MOO45_04445): Holliday junction resolvase RecU [K03700]
MOO45_05030: PolC-type DNA polymerase III [K03763; EC 2.7.7.7]
priA (MOO45_05220): primosomal protein N' [K04066; EC 5.6.2.4]
recR (MOO45_01675): recombination mediator RecR [K06187]
dnaI (MOO45_03115): primosomal protein DnaI [K11144]

The pathway described above: Homologous recombination - Bombilactobacillus folatiphilus
KEGG pathway bfp03440
Class: Genetic Information Processing > Replication and repair
